One subsystem of EMBL GEMs Asaia astilbis JCM 15831, a genome-scale metabolic model of Asaia astilbis JCM 15831: 105 reactions and 31 genes.
The model file names no subsystems; reactions are grouped by the subsystem or pathway that their identifiers have in BiGG, VMH, KEGG or MetaCyc, so a group may be only a fragment of its pathway.

1. 3-oxoacyl-[acyl-carrier-protein] reductase (n-C4:0), EC 1.1.1.100
   Acetoacetyl-ACP + H+ + Nicotinamide adenine dinucleotide phosphate - reduced ⇌ (3R)-3-Hydroxyacyl-[acyl-carrier protein] + Nicotinamide adenine dinucleotide phosphate  (cytosol)
   Genes: WP_025822505.1 or WP_025824357.1 or WP_025824521.1

2. 3-hydroxyacyl-[acyl-carrier-protein] dehydratase (n-C4:0), EC 4.2.1.58
   (3R)-3-Hydroxyacyl-[acyl-carrier protein] → But-2-enoyl-[acyl-carrier protein] + H2O  (cytosol)
   Genes: WP_025823183.1

3. Enoyl-[acyl-carrier-protein] reductase (NADH) (n-C4:0), EC 2.3.1.-
   But-2-enoyl-[acyl-carrier protein] + H+ + Nicotinamide adenine dinucleotide - reduced → Butyryl-ACP (n-C4:0ACP) + Nicotinamide adenine dinucleotide  (cytosol)
   Genes: WP_025823471.1

4. 3-oxoacyl-[acyl-carrier-protein] synthase (n-C6:0), EC 2.3.1.86
   Butyryl-ACP (n-C4:0ACP) + H+ + Malonyl-[acyl-carrier protein] → 3-Oxohexanoyl-[acyl-carrier protein] + Acyl carrier protein + CO2  (cytosol)
   Genes: WP_025823941.1 or WP_025824523.1 or WP_035774208.1 or WP_084490713.1

5. 3-oxoacyl-[acyl-carrier-protein] reductase (n-C6:0), EC 2.3.1.86
   3-Oxohexanoyl-[acyl-carrier protein] + H+ + Nicotinamide adenine dinucleotide phosphate - reduced ⇌ (R)-3-Hydroxyhexanoyl-[acyl-carrier protein] + Nicotinamide adenine dinucleotide phosphate  (cytosol)
   Genes: WP_025822505.1 or WP_025824357.1 or WP_025824521.1

6. 3-hydroxyacyl-[acyl-carrier-protein] dehydratase (n-C6:0), EC 4.2.1.59
   (R)-3-Hydroxyhexanoyl-[acyl-carrier protein] → H2O + Trans-Hex-2-enoyl-[acyl-carrier protein]  (cytosol)
   Genes: WP_025823183.1

7. Enoyl-[acyl-carrier-protein] reductase (NADH) (n-C6:0), EC 2.3.1.-
   H+ + Nicotinamide adenine dinucleotide - reduced + Trans-Hex-2-enoyl-[acyl-carrier protein] → Hexanoyl-ACP (n-C6:0ACP) + Nicotinamide adenine dinucleotide  (cytosol)
   Genes: WP_025823471.1

8. 3-oxoacyl-[acyl-carrier-protein] synthase (n-C8:0), EC 2.3.1.86
   H+ + Hexanoyl-ACP (n-C6:0ACP) + Malonyl-[acyl-carrier protein] → 3-Oxooctanoyl-[acyl-carrier protein] + Acyl carrier protein + CO2  (cytosol)
   Genes: WP_025823941.1 or WP_025824523.1 or WP_035774208.1 or WP_084490713.1

9. 3-oxoacyl-[acyl-carrier-protein] reductase (n-C8:0), EC 2.3.1.86
   3-Oxooctanoyl-[acyl-carrier protein] + H+ + Nicotinamide adenine dinucleotide phosphate - reduced ⇌ (R)-3-Hydroxyoctanoyl-[acyl-carrier protein] + Nicotinamide adenine dinucleotide phosphate  (cytosol)
   Genes: WP_025822505.1 or WP_025824357.1 or WP_025824521.1

10. 3-hydroxyacyl-[acyl-carrier-protein] dehydratase (n-C8:0), EC 4.2.1.59
   (R)-3-Hydroxyoctanoyl-[acyl-carrier protein] → H2O + Trans-Oct-2-enoyl-[acyl-carrier protein]  (cytosol)
   Genes: WP_025823183.1

11. Enoyl-[acyl-carrier-protein] reductase (NADH) (n-C8:0), EC 2.3.1.-
   H+ + Nicotinamide adenine dinucleotide - reduced + Trans-Oct-2-enoyl-[acyl-carrier protein] → Nicotinamide adenine dinucleotide + Octanoyl-ACP (n-C8:0ACP)  (cytosol)
   Genes: WP_025823471.1

12. 3-oxoacyl-[acyl-carrier-protein] synthase (n-C10:0), EC 2.3.1.86
   H+ + Malonyl-[acyl-carrier protein] + Octanoyl-ACP (n-C8:0ACP) → 3-Oxodecanoyl-[acyl-carrier protein] + Acyl carrier protein + CO2  (cytosol)
   Genes: WP_025823941.1 or WP_025824523.1 or WP_035774208.1 or WP_084490713.1

13. 3-oxoacyl-[acyl-carrier-protein] reductase (n-C10:0), EC 2.3.1.86
   3-Oxodecanoyl-[acyl-carrier protein] + H+ + Nicotinamide adenine dinucleotide phosphate - reduced ⇌ (R)-3-Hydroxydecanoyl-[acyl-carrier protein] + Nicotinamide adenine dinucleotide phosphate  (cytosol)
   Genes: WP_025822505.1 or WP_025824357.1 or WP_025824521.1

14. 3-hydroxyacyl-[acyl-carrier-protein] dehydratase (n-C10:0), EC 4.2.1.59
   (R)-3-Hydroxydecanoyl-[acyl-carrier protein] → H2O + Trans-Dec-2-enoyl-[acyl-carrier protein]  (cytosol)
   Genes: WP_025823183.1

15. Enoyl-[acyl-carrier-protein] reductase (NADH) (n-C10:0), EC 2.3.1.-
   H+ + Nicotinamide adenine dinucleotide - reduced + Trans-Dec-2-enoyl-[acyl-carrier protein] → Decanoyl-ACP (n-C10:0ACP) + Nicotinamide adenine dinucleotide  (cytosol)
   Genes: WP_025823471.1

16. 3-oxoacyl-[acyl-carrier-protein] synthase (n-C12:0), EC 2.3.1.86
   Decanoyl-ACP (n-C10:0ACP) + H+ + Malonyl-[acyl-carrier protein] → 3-Oxododecanoyl-[acyl-carrier protein] + Acyl carrier protein + CO2  (cytosol)
   Genes: WP_025823941.1 or WP_025824523.1 or WP_035774208.1 or WP_084490713.1

17. 3-oxoacyl-[acyl-carrier-protein] reductase (n-C12:0), EC 2.3.1.86
   3-Oxododecanoyl-[acyl-carrier protein] + H+ + Nicotinamide adenine dinucleotide phosphate - reduced ⇌ (R)-3-Hydroxydodecanoyl-[acyl-carrier protein] + Nicotinamide adenine dinucleotide phosphate  (cytosol)
   Genes: WP_025822505.1 or WP_025824357.1 or WP_025824521.1

18. 3-hydroxyacyl-[acyl-carrier-protein] dehydratase (n-C12:0), EC 4.2.1.59
   (R)-3-Hydroxydodecanoyl-[acyl-carrier protein] → H2O + Trans-Dodec-2-enoyl-[acyl-carrier protein]  (cytosol)
   Genes: WP_025823183.1

19. Enoyl-[acyl-carrier-protein] reductase (NADH) (n-C12:0), EC 2.3.1.-
   H+ + Nicotinamide adenine dinucleotide - reduced + Trans-Dodec-2-enoyl-[acyl-carrier protein] → Dodecanoyl-ACP (n-C12:0ACP) + Nicotinamide adenine dinucleotide  (cytosol)
   Genes: WP_025823471.1

20. 3-oxoacyl-[acyl-carrier-protein] synthase (n-C14:0), EC 2.3.1.86
   Dodecanoyl-ACP (n-C12:0ACP) + H+ + Malonyl-[acyl-carrier protein] → 3-Oxotetradecanoyl-[acyl-carrier protein] + Acyl carrier protein + CO2  (cytosol)
   Genes: WP_025823941.1 or WP_025824523.1 or WP_035774208.1 or WP_084490713.1

21. 3-oxoacyl-[acyl-carrier-protein] reductase (n-C14:0), EC 2.3.1.86
   3-Oxotetradecanoyl-[acyl-carrier protein] + H+ + Nicotinamide adenine dinucleotide phosphate - reduced ⇌ (R)-3-Hydroxytetradecanoyl-[acyl-carrier protein] + Nicotinamide adenine dinucleotide phosphate  (cytosol)
   Genes: WP_025822505.1 or WP_025824357.1 or WP_025824521.1

22. 3-hydroxyacyl-[acyl-carrier-protein] dehydratase (n-C14:0), EC 4.2.1.59
   (R)-3-Hydroxytetradecanoyl-[acyl-carrier protein] → H2O + Trans-Tetradec-2-enoyl-[acyl-carrier protein]  (cytosol)
   Genes: WP_025823183.1

23. Enoyl-[acyl-carrier-protein] reductase (NADH) (n-C14:0), EC 2.3.1.-
   H+ + Nicotinamide adenine dinucleotide - reduced + Trans-Tetradec-2-enoyl-[acyl-carrier protein] → Myristoyl-ACP (n-C14:0ACP) + Nicotinamide adenine dinucleotide  (cytosol)
   Genes: WP_025823471.1

24. 3-oxoacyl-[acyl-carrier-protein] synthase (n-C16:0), EC 2.3.1.86
   H+ + Malonyl-[acyl-carrier protein] + Myristoyl-ACP (n-C14:0ACP) → 3-Oxohexadecanoyl-[acyl-carrier protein] + Acyl carrier protein + CO2  (cytosol)
   Genes: WP_025823941.1 or WP_025824523.1 or WP_035774208.1 or WP_084490713.1

25. 3-oxoacyl-[acyl-carrier-protein] reductase (n-C16:0), EC 2.3.1.86
   3-Oxohexadecanoyl-[acyl-carrier protein] + H+ + Nicotinamide adenine dinucleotide phosphate - reduced ⇌ R-3-hydroxypalmitoyl-[acyl-carrier protein] + Nicotinamide adenine dinucleotide phosphate  (cytosol)
   Genes: WP_025822505.1 or WP_025824357.1 or WP_025824521.1

26. 3-hydroxyacyl-[acyl-carrier-protein] dehydratase (n-C16:0), EC 4.2.1.59
   R-3-hydroxypalmitoyl-[acyl-carrier protein] → H2O + Trans-Hexadec-2-enoyl-[acyl-carrier protein]  (cytosol)
   Genes: WP_025823183.1

27. Enoyl-[acyl-carrier-protein] reductase (NADH) (n-C16:0), EC 1.3.1.9
   H+ + Nicotinamide adenine dinucleotide - reduced + Trans-Hexadec-2-enoyl-[acyl-carrier protein] → Nicotinamide adenine dinucleotide + Palmitoyl-ACP (n-C16:0ACP)  (cytosol)
   Genes: WP_025823471.1

28. 3-oxoacyl-[acyl-carrier-protein] synthase (n-C18:0), EC 2.3.1.41
   H+ + Malonyl-[acyl-carrier protein] + Palmitoyl-ACP (n-C16:0ACP) → 3-Oxooctadecanoyl-[acyl-carrier protein] + Acyl carrier protein + CO2  (cytosol)
   Genes: WP_025823941.1 or WP_025824523.1 or WP_035774208.1 or WP_084490713.1

29. 3-oxoacyl-[acyl-carrier-protein] reductase (n-C18:0), EC 1.1.1.100
   3-Oxooctadecanoyl-[acyl-carrier protein] + H+ + Nicotinamide adenine dinucleotide phosphate - reduced ⇌ (R)-3-Hydroxyoctadecanoyl-[acyl-carrier protein] + Nicotinamide adenine dinucleotide phosphate  (cytosol)
   Genes: WP_025822505.1 or WP_025824357.1 or WP_025824521.1

30. 3-hydroxyacyl-[acyl-carrier-protein] dehydratase (n-C18:0), EC 4.2.1.61
   (R)-3-Hydroxyoctadecanoyl-[acyl-carrier protein] → H2O + Trans-octadec-2-enoyl-[acyl-carrier protein]  (cytosol)
   Genes: WP_025823183.1

31. Enoyl-[acyl-carrier-protein] reductase (NADH) (n-C18:0), EC 1.3.1.9
   H+ + Nicotinamide adenine dinucleotide - reduced + Trans-octadec-2-enoyl-[acyl-carrier protein] → Nicotinamide adenine dinucleotide + Octadecanoyl-ACP (n-C18:0ACP)  (cytosol)
   Genes: WP_025823471.1

32. Enoyl-[acyl-carrier-protein] reductase (NADPH) (n-C18:0), EC 1.3.1.10
   H+ + Nicotinamide adenine dinucleotide phosphate - reduced + Trans-octadec-2-enoyl-[acyl-carrier protein] → Nicotinamide adenine dinucleotide phosphate + Octadecanoyl-ACP (n-C18:0ACP)  (cytosol)
   Genes: WP_025823471.1

33. Acyl-[acyl-carrier-protein] synthetase (n-C14:0), EC 6.2.1.20
   Acyl carrier protein + ATP + Tetradecanoate (n-C14:0) → AMP + Myristoyl-ACP (n-C14:0ACP) + Diphosphate  (cytosol)
   Genes: WP_025823796.1

34. Acyl-[acyl-carrier-protein] synthetase  (n-C14:1), EC 6.2.1.20
   Acyl carrier protein + ATP + Tetradecenoate (n-C14:1) → AMP + Diphosphate + Cis-tetradec-7-enoyl-[acyl-carrier protein] (n-C14:1)  (cytosol)
   Genes: WP_025823796.1

35. 3-oxoacyl-[acyl-carrier-protein] synthase (n-C16:1), EC 2.3.1.41
   H+ + Malonyl-[acyl-carrier protein] + Cis-tetradec-7-enoyl-[acyl-carrier protein] (n-C14:1) → 3-oxo-cis-palm-9-eoyl-[acyl-carrier protein] + Acyl carrier protein + CO2  (cytosol)
   Genes: WP_025823941.1 or WP_025824523.1 or WP_035774208.1 or WP_084490713.1

36. 3-oxoacyl-[acyl-carrier-protein] reductase (n-C16:1), EC 1.1.1.100
   3-oxo-cis-palm-9-eoyl-[acyl-carrier protein] + H+ + Nicotinamide adenine dinucleotide phosphate - reduced → (R)-3-hydroxy-cis-palm-9-eoyl-[acyl-carrier protein] + Nicotinamide adenine dinucleotide phosphate  (cytosol)
   Genes: WP_025822505.1 or WP_025824357.1 or WP_025824521.1

37. 3-hydroxyacyl-[acyl-carrier-protein] dehydratase (n-C16:1), EC 4.2.1.61
   (R)-3-hydroxy-cis-palm-9-eoyl-[acyl-carrier protein] → H2O + Trans-3-cis-9-palmitoleoyl-[acyl-carrier protein]  (cytosol)
   Genes: WP_025823183.1

38. Enoyl-[acyl-carrier-protein] reductase (NADH) (n-C16:1), EC 1.3.1.9
   H+ + Nicotinamide adenine dinucleotide - reduced + Trans-3-cis-9-palmitoleoyl-[acyl-carrier protein] → Cis-hexadec-9-enoyl-[acyl-carrier protein] (n-C16:1) + Nicotinamide adenine dinucleotide  (cytosol)
   Genes: WP_025823471.1

39. 3-oxoacyl-[acyl-carrier-protein] synthase (n-C18:1), EC 2.3.1.179
   H+ + Cis-hexadec-9-enoyl-[acyl-carrier protein] (n-C16:1) + Malonyl-[acyl-carrier protein] → 3-oxo-cis-vacc-11-enoyl-[acyl-carrier protein] + Acyl carrier protein + CO2  (cytosol)
   Genes: WP_025823941.1 or WP_025824523.1 or WP_035774208.1 or WP_084490713.1

40. 3-oxoacyl-[acyl-carrier-protein] reductase (n-C18:1), EC 1.1.1.100
   3-oxo-cis-vacc-11-enoyl-[acyl-carrier protein] + H+ + Nicotinamide adenine dinucleotide phosphate - reduced → (R)-3-hydroxy-cis-vacc-11-enoyl-[acyl-carrier protein] + Nicotinamide adenine dinucleotide phosphate  (cytosol)
   Genes: WP_025822505.1 or WP_025824357.1 or WP_025824521.1

41. 3-hydroxyacyl-[acyl-carrier-protein] dehydratase (n-C18:1), EC 4.2.1.61
   (R)-3-hydroxy-cis-vacc-11-enoyl-[acyl-carrier protein] → H2O + Trans-3-cis-11-vacceoyl-[acyl-carrier protein]  (cytosol)
   Genes: WP_025823183.1

42. Enoyl-[acyl-carrier-protein] reductase (NADH) (n-C18:1), EC 1.3.1.9
   H+ + Nicotinamide adenine dinucleotide - reduced + Trans-3-cis-11-vacceoyl-[acyl-carrier protein] → Nicotinamide adenine dinucleotide + Cis-octadec-11-enoyl-[acyl-carrier protein] (n-C18:1)  (cytosol)
   Genes: WP_025823471.1

43. Enoyl-[acyl-carrier-protein] reductase (NADPH) (n-C18:1), EC 1.3.1.10
   H+ + Nicotinamide adenine dinucleotide phosphate - reduced + Trans-3-cis-11-vacceoyl-[acyl-carrier protein] → Nicotinamide adenine dinucleotide phosphate + Cis-octadec-11-enoyl-[acyl-carrier protein] (n-C18:1)  (cytosol)
   Genes: WP_025823471.1

44. Acyl-[acyl-carrier-protein] synthetase  (n-C16:0), EC 6.2.1.20
   Acyl carrier protein + ATP + Hexadecanoate (n-C16:0) → AMP + Palmitoyl-ACP (n-C16:0ACP) + Diphosphate  (cytosol)
   Genes: WP_025823796.1

45. Acyl-[acyl-carrier-protein] synthetase  (n-C16:1)
   Acyl carrier protein + ATP + Hexadecenoate (n-C16:1) → AMP + Cis-hexadec-9-enoyl-[acyl-carrier protein] (n-C16:1) + Diphosphate  (cytosol)
   Genes: WP_025823796.1

46. Acyl-[acyl-carrier-protein] synthetase  (n-C18:1)
   Acyl carrier protein + ATP + Octadecenoate (n-C18:1) → AMP + Cis-octadec-11-enoyl-[acyl-carrier protein] (n-C18:1) + Diphosphate  (cytosol)
   Genes: WP_025823796.1

47. Acyl-[acyl-carrier-protein] synthetase  (n-C18:0), EC 6.2.1.20
   Acyl carrier protein + ATP + Octadecanoate (n-C18:0) → AMP + Octadecanoyl-ACP (n-C18:0ACP) + Diphosphate  (cytosol)
   Genes: WP_025823796.1

48. Acyl-[acyl-carrier-protein] synthetase  (n-C12:0), EC 6.2.1.
   Acyl carrier protein + ATP + Dodecanoate (n-C12:0) → AMP + Dodecanoyl-ACP (n-C12:0ACP) + Diphosphate  (cytosol)
   Genes: WP_025823796.1

49. Acyl-[acyl-carrier-protein] synthetase  (n-C10:0), EC 6.2.1.20
   Acyl carrier protein + ATP + Decanoate (n-C10:0) → AMP + Decanoyl-ACP (n-C10:0ACP) + Diphosphate  (cytosol)
   Genes: WP_025823796.1

50. Fatty-acyl-ACP hydrolase, EC 3.1.2.21
   Decanoyl-ACP (n-C10:0ACP) + H2O → Acyl carrier protein + Decanoate (n-C10:0) + H+  (cytosol)

51. Acyl-[acyl-carrier-protein] synthetase  (n-C8:0), EC 6.2.1.
   Acyl carrier protein + ATP + Octanoate (n-C8:0) → AMP + Octanoyl-ACP (n-C8:0ACP) + Diphosphate  (cytosol)
   Genes: WP_025823796.1

52. Fatty-acyl-ACP hydrolase, EC 3.1.2.21
   H2O + Octanoyl-ACP (n-C8:0ACP) → Acyl carrier protein + H+ + Octanoate (n-C8:0)  (cytosol)

53. Enoyl-[acyl-carrier-protein] reductase (NADPH) (n-C16:1), EC 1.3.1.10
   H+ + Nicotinamide adenine dinucleotide phosphate - reduced + Trans-3-cis-9-palmitoleoyl-[acyl-carrier protein] → Cis-hexadec-9-enoyl-[acyl-carrier protein] (n-C16:1) + Nicotinamide adenine dinucleotide phosphate  (cytosol)
   Genes: WP_025823471.1

54. Enoyl-[acyl-carrier-protein] reductase (NADPH) (n-C16:0), EC 1.3.1.10
   H+ + Nicotinamide adenine dinucleotide phosphate - reduced + Trans-Hexadec-2-enoyl-[acyl-carrier protein] → Nicotinamide adenine dinucleotide phosphate + Palmitoyl-ACP (n-C16:0ACP)  (cytosol)
   Genes: WP_025823471.1

55. Enoyl-[acyl-carrier-protein] reductase (NADPH) (n-C14:0), EC 2.3.1.86
   H+ + Nicotinamide adenine dinucleotide phosphate - reduced + Trans-Tetradec-2-enoyl-[acyl-carrier protein] → Myristoyl-ACP (n-C14:0ACP) + Nicotinamide adenine dinucleotide phosphate  (cytosol)
   Genes: WP_025823471.1

56. Enoyl-[acyl-carrier-protein] reductase (NADPH) (n-C12:0), EC 2.3.1.86
   H+ + Nicotinamide adenine dinucleotide phosphate - reduced + Trans-Dodec-2-enoyl-[acyl-carrier protein] → Dodecanoyl-ACP (n-C12:0ACP) + Nicotinamide adenine dinucleotide phosphate  (cytosol)
   Genes: WP_025823471.1

57. Enoyl-[acyl-carrier-protein] reductase (NADPH) (n-C10:0), EC 2.3.1.86
   H+ + Nicotinamide adenine dinucleotide phosphate - reduced + Trans-Dec-2-enoyl-[acyl-carrier protein] → Decanoyl-ACP (n-C10:0ACP) + Nicotinamide adenine dinucleotide phosphate  (cytosol)
   Genes: WP_025823471.1

58. Trans-2-decenoyl-ACP isomerase
   Trans-Dec-2-enoyl-[acyl-carrier protein] ⇌ Cis-dec-3-enoyl-[acyl-carrier protein] (n-C10:1)  (cytosol)
   Genes: WP_025823183.1

59. 3-oxoacyl-[acyl-carrier-protein] synthase (n-C12:1), EC 2.3.1.41
   Cis-dec-3-enoyl-[acyl-carrier protein] (n-C10:1) + H+ + Malonyl-[acyl-carrier protein] → 3-oxo-cis-dodec-5-enoyl-[acyl-carrier protein] + Acyl carrier protein + CO2  (cytosol)
   Genes: WP_025823941.1 or WP_025824523.1 or WP_035774208.1 or WP_084490713.1

60. 3-oxoacyl-[acyl-carrier-protein] reductase (n-C12:1), EC 1.1.1.100
   3-oxo-cis-dodec-5-enoyl-[acyl-carrier protein] + H+ + Nicotinamide adenine dinucleotide phosphate - reduced → (R)-3-hydroxy-cis-dodec-5-enoyl-[acyl-carrier protein] + Nicotinamide adenine dinucleotide phosphate  (cytosol)
   Genes: WP_025822505.1 or WP_025824357.1 or WP_025824521.1

61. 3-hydroxyacyl-[acyl-carrier-protein] dehydratase (n-C12:1), EC 4.2.1.61
   (R)-3-hydroxy-cis-dodec-5-enoyl-[acyl-carrier protein] → H2O + Trans-3-cis-5-dodecenoyl-[acyl-carrier protein]  (cytosol)
   Genes: WP_025823183.1

62. Enoyl-[acyl-carrier-protein] reductase (NADH) (n-C12:1), EC 1.3.1.9
   H+ + Nicotinamide adenine dinucleotide - reduced + Trans-3-cis-5-dodecenoyl-[acyl-carrier protein] → Cis-dodec-5-enoyl-[acyl-carrier protein] (n-C12:1) + Nicotinamide adenine dinucleotide  (cytosol)
   Genes: WP_025823471.1

63. 3-oxoacyl-[acyl-carrier-protein] synthase (n-C14:1), EC 2.3.1.41
   Cis-dodec-5-enoyl-[acyl-carrier protein] (n-C12:1) + H+ + Malonyl-[acyl-carrier protein] → 3-oxo-cis-myristol-7-eoyl-[acyl-carrier protein] + Acyl carrier protein + CO2  (cytosol)
   Genes: WP_025823941.1 or WP_025824523.1 or WP_035774208.1 or WP_084490713.1

64. 3-oxoacyl-[acyl-carrier-protein] reductase (n-C14:1), EC 1.1.1.100
   3-oxo-cis-myristol-7-eoyl-[acyl-carrier protein] + H+ + Nicotinamide adenine dinucleotide phosphate - reduced → (R)-3-hydroxy-cis-myristol-7-eoyl-[acyl-carrier protein] + Nicotinamide adenine dinucleotide phosphate  (cytosol)
   Genes: WP_025822505.1 or WP_025824357.1 or WP_025824521.1

65. 3-hydroxyacyl-[acyl-carrier-protein] dehydratase (n-C14:1), EC 4.2.1.61
   (R)-3-hydroxy-cis-myristol-7-eoyl-[acyl-carrier protein] → H2O + Trans-3-cis-7-myristoleoyl-[acyl-carrier protein]  (cytosol)
   Genes: WP_025823183.1

66. Enoyl-[acyl-carrier-protein] reductase (NADH) (n-C14:1), EC 1.3.1.9
   H+ + Nicotinamide adenine dinucleotide - reduced + Trans-3-cis-7-myristoleoyl-[acyl-carrier protein] → Nicotinamide adenine dinucleotide + Cis-tetradec-7-enoyl-[acyl-carrier protein] (n-C14:1)  (cytosol)
   Genes: WP_025823471.1

67. Enoyl-[acyl-carrier-protein] reductase (NADPH) (n-C14:1), EC 1.3.1.10
   H+ + Nicotinamide adenine dinucleotide phosphate - reduced + Trans-3-cis-7-myristoleoyl-[acyl-carrier protein] → Nicotinamide adenine dinucleotide phosphate + Cis-tetradec-7-enoyl-[acyl-carrier protein] (n-C14:1)  (cytosol)
   Genes: WP_025823471.1

68. Enoyl-[acyl-carrier-protein] reductase (NADPH) (n-C12:1), EC 1.3.1.10
   H+ + Nicotinamide adenine dinucleotide phosphate - reduced + Trans-3-cis-5-dodecenoyl-[acyl-carrier protein] → Cis-dodec-5-enoyl-[acyl-carrier protein] (n-C12:1) + Nicotinamide adenine dinucleotide phosphate  (cytosol)
   Genes: WP_025823471.1

69. Enoyl-[acyl-carrier-protein] reductase (NADPH) (n-C8:0), EC 2.3.1.86
   H+ + Nicotinamide adenine dinucleotide phosphate - reduced + Trans-Oct-2-enoyl-[acyl-carrier protein] → Nicotinamide adenine dinucleotide phosphate + Octanoyl-ACP (n-C8:0ACP)  (cytosol)
   Genes: WP_025823471.1

70. Enoyl-[acyl-carrier-protein] reductase (NADPH) (n-C6:0), EC 2.3.1.86
   H+ + Nicotinamide adenine dinucleotide phosphate - reduced + Trans-Hex-2-enoyl-[acyl-carrier protein] → Hexanoyl-ACP (n-C6:0ACP) + Nicotinamide adenine dinucleotide phosphate  (cytosol)
   Genes: WP_025823471.1

71. Enoyl-[acyl-carrier-protein] reductase (NADPH) (n-C4:0), EC 2.3.1.86
   But-2-enoyl-[acyl-carrier protein] + H+ + Nicotinamide adenine dinucleotide phosphate - reduced → Butyryl-ACP (n-C4:0ACP) + Nicotinamide adenine dinucleotide phosphate  (cytosol)
   Genes: WP_025823471.1

72. D-alanine-D-alanine ligase (reversible), EC 6.3.2.4
   2 D-Alanine + ATP ⇌ ADP + D-Alanyl-D-alanine + H+ + Phosphate  (cytosol)
   Genes: WP_084490624.1

73. UDP-N-acetylmuramoyl-L-alanyl-D-glutamyl-meso-2,6-diaminopimeloyl-D-alanyl-D-alanine synthetase, EC 6.3.2.10
   D-Alanyl-D-alanine + ATP + UDP-N-acetylmuramoyl-L-alanyl-D-gamma-glutamyl-meso-2,6-diaminopimelate → ADP + H+ + Phosphate + UDP-N-acetylmuramoyl-L-alanyl-D-glutamyl-meso-2,6-diaminopimeloyl-D-alanyl-D-alanine  (cytosol)

74. Phospho-N-acetylmuramoyl-pentapeptide-transferase (meso-2,6-diaminopimelate), EC 2.7.8.13
   Undecaprenyl phosphate + UDP-N-acetylmuramoyl-L-alanyl-D-glutamyl-meso-2,6-diaminopimeloyl-D-alanyl-D-alanine → Undecaprenyl-diphospho-N-acetylmuramoyl-L-alanyl-D-glutamyl-meso-2,6-diaminopimeloyl-D-alanyl-D-alanine + UMP  (cytosol)
   Genes: WP_025823907.1

75. UDP-N-acetylglucosamine-N-acetylmuramyl-(pentapeptide)pyrophosphoryl-undecaprenol N-acetylglucosamine transferase, EC 2.4.1.227
   UDP-N-acetyl-D-glucosamine + Undecaprenyl-diphospho-N-acetylmuramoyl-L-alanyl-D-glutamyl-meso-2,6-diaminopimeloyl-D-alanyl-D-alanine → H+ + Undecaprenyl-diphospho-N-acetylmuramoyl-(N-acetylglucosamine)-L-ala-D-glu-meso-2,6-diaminopimeloyl-D-ala-D-ala + UDP  (cytosol)
   Genes: WP_025823905.1

76. PBP substrate translocator
   Undecaprenyl-diphospho-N-acetylmuramoyl-(N-acetylglucosamine)-L-ala-D-glu-meso-2,6-diaminopimeloyl-D-ala-D-ala [cytosol] ⇌ Undecaprenyl-diphospho-N-acetylmuramoyl-(N-acetylglucosamine)-L-ala-D-glu-meso-2,6-diaminopimeloyl-D-ala-D-ala [extracellular space]

77. Fatty-acid-CoA thioesterase (tetradecanoate), EC 3.1.2.2
   H2O + Tetradecanoyl-CoA (n-C14:0CoA) → Coenzyme A + H+ + Tetradecanoate (n-C14:0)  (cytosol)

78. Fatty-acid-CoA thioesterase (hexadecanoate), EC 3.1.2.22
   H2O + Palmitoyl-CoA (n-C16:0CoA) → Coenzyme A + H+ + Hexadecanoate (n-C16:0)  (cytosol)

79. Fatty-acid-CoA thioesterase (octadecanoate), EC 3.1.2.2
   H2O + Stearoyl-CoA (n-C18:0CoA) → Coenzyme A + H+ + Octadecanoate (n-C18:0)  (cytosol)

80. Fatty-acid-CoA thioesterase (octanoate)
   H2O + Octanoyl-CoA (n-C8:0CoA) → Coenzyme A + H+ + Octanoate (n-C8:0)  (cytosol)

81. Fatty-acid-CoA ligase (tetradecenoate transport via vectoral Co-A coupling)
   ATP [cytosol] + Coenzyme A [cytosol] + H+ [periplasm] + Tetradecenoate (n-C14:1) [periplasm] → AMP [cytosol] + H+ [cytosol] + Diphosphate [cytosol] + Tetradecenoyl-CoA (n-C14:1CoA) [cytosol]

82. Fatty-acid-CoA thioesterase (tetradecenoate)
   H2O + Tetradecenoyl-CoA (n-C14:1CoA) → Coenzyme A + H+ + Tetradecenoate (n-C14:1)  (cytosol)

83. Fatty-acid-CoA ligase (hexadecenoate transport via vectoral Co-A coupling)
   ATP [cytosol] + Coenzyme A [cytosol] + H+ [periplasm] + Hexadecenoate (n-C16:1) [periplasm] → AMP [cytosol] + H+ [cytosol] + Hexadecenoyl-CoA (n-C16:1CoA) [cytosol] + Diphosphate [cytosol]

84. Fatty-acid-CoA thioesterase (hexadecenoate)
   H2O + Hexadecenoyl-CoA (n-C16:1CoA) → Coenzyme A + H+ + Hexadecenoate (n-C16:1)  (cytosol)

85. Glucosamine-1-phosphate N-acetyltransferase, EC 2.3.1.157
   Acetyl-CoA + D-Glucosamine 1-phosphate → N-Acetyl-D-glucosamine 1-phosphate + Coenzyme A + H+  (cytosol)
   Genes: WP_035773634.1

86. UDP-N-acetylglucosamine diphosphorylase, EC 2.7.7.23
   N-Acetyl-D-glucosamine 1-phosphate + H+ + UTP → Diphosphate + UDP-N-acetyl-D-glucosamine  (cytosol)
   Genes: WP_035773634.1

87. UDP-N-acetylglucosamine:undecaprenylphosphate N-acetylglucosamine -1-phosphate transferase
   UDP-N-acetyl-D-glucosamine + Undecaprenyl phosphate → UMP + Undecaprenyl diphospho N-acetyl-glucosamine  (cytosol)

88. UDP-N-acetylglucosamine 1-carboxyvinyltransferase, EC 2.5.1.7
   Phosphoenolpyruvate + UDP-N-acetyl-D-glucosamine → Phosphate + UDP-N-acetyl-3-O-(1-carboxyvinyl)-D-glucosamine  (cytosol)
   Genes: WP_025824332.1

89. UDP-N-acetylenolpyruvoylglucosamine reductase, EC 1.3.1.98
   H+ + Nicotinamide adenine dinucleotide phosphate - reduced + UDP-N-acetyl-3-O-(1-carboxyvinyl)-D-glucosamine → Nicotinamide adenine dinucleotide phosphate + UDP-N-acetylmuramate  (cytosol)
   Genes: WP_035774080.1

90. UDP-N-acetylmuramoyl-L-alanine synthetase, EC 6.3.2.8
   L-Alanine + ATP + UDP-N-acetylmuramate → ADP + H+ + Phosphate + UDP-N-acetylmuramoyl-L-alanine  (cytosol)

91. UDP-N-acetylmuramoyl-L-alanyl-D-glutamate synthetase, EC 6.3.2.9
   ATP + D-Glutamate + UDP-N-acetylmuramoyl-L-alanine → ADP + H+ + Phosphate + UDP-N-acetylmuramoyl-L-alanyl-D-glutamate  (cytosol)

92. UDP-N-acetylmuramoyl-L-alanyl-D-glutamyl-meso-2,6-diaminopimelate synthetase, EC 6.3.2.13
   Meso-2,6-Diaminoheptanedioate + ATP + UDP-N-acetylmuramoyl-L-alanyl-D-glutamate → ADP + H+ + Phosphate + UDP-N-acetylmuramoyl-L-alanyl-D-gamma-glutamyl-meso-2,6-diaminopimelate  (cytosol)
   Genes: WP_025823908.1

93. Glucose-1-phosphate thymidylyltransferase, EC 2.7.7.24
   DTTP + D-Glucose 1-phosphate + H+ → DTDPglucose + Diphosphate  (cytosol)
   Genes: WP_025822893.1

94. DTDPglucose 4,6-dehydratase, EC 4.2.1.46
   DTDPglucose → DTDP-4-dehydro-6-deoxy-D-glucose + H2O  (cytosol)
   Genes: WP_025822895.1 or WP_025824251.1

95. DTDP-4-dehydrorhamnose 3,5-epimerase, EC 5.1.3.13
   DTDP-4-dehydro-6-deoxy-D-glucose → DTDP-4-dehydro-6-deoxy-L-mannose  (cytosol)
   Genes: WP_025822891.1

96. DTDP-4-dehydrorhamnose reductase, EC 1.1.1.133
   DTDP-4-dehydro-6-deoxy-L-mannose + H+ + Nicotinamide adenine dinucleotide phosphate - reduced → DTDP-L-rhamnose + Nicotinamide adenine dinucleotide phosphate  (cytosol)
   Genes: WP_025822889.1

97. UTP-glucose-1-phosphate uridylyltransferase (irreversible), EC 2.7.7.9
   D-Glucose 1-phosphate + H+ + UTP → Diphosphate + UDPglucose  (cytosol)
   Genes: WP_025822611.1

98. Glutamine-fructose-6-phosphate transaminase, EC 2.6.1.16
   D-Fructose 6-phosphate + L-Glutamine → D-Glucosamine 6-phosphate + L-Glutamate  (cytosol)
   Genes: WP_025823770.1

99. Phosphoglucosamine mutase, EC 5.4.2.10
   D-Glucosamine 1-phosphate ⇌ D-Glucosamine 6-phosphate  (cytosol)
   Genes: WP_035774742.1

100. Myo-inositol 1-phosphatase, EC 3.1.3.25
   H2O + 1D-myo-Inositol 1-phosphate → Myo-Inositol + Phosphate  (cytosol)
   Genes: WP_025824053.1 or WP_084490584.1

101. Undecaprenyl-diphosphatase
   H2O + Undecaprenyl diphosphate → H+ + Phosphate + Undecaprenyl phosphate  (cytosol)
   Genes: WP_025822280.1

102. Undecaprenyl-diphosphatase (periplasm)
   H2O + Undecaprenyl diphosphate → H+ + Phosphate + Undecaprenyl phosphate  (periplasm)
   Genes: WP_025822280.1

103. UDPgalactopyranose mutase, EC 5.4.99.9
   UDPgalactose → UDP-D-galacto-1,4-furanose  (cytosol)
   Genes: WP_025824137.1

104. GDP-mannose phyrophosphatase, EC 3.6.1.21
   GDP-D-mannose + H2O → GMP + 2 H+ + D-Mannose 1-phosphate  (cytosol)
   Genes: WP_025824353.1

105. Mannose-1-phosphate guanylyltransferase (GDP), EC 2.7.7.22
   GDP + H+ + D-Mannose 1-phosphate → GDP-D-mannose + Phosphate  (cytosol)
   Genes: WP_025823646.1

Genes: WP_025823183.1, WP_025822505.1, WP_025824357.1, WP_025824521.1, WP_025823941.1, WP_025824523.1, WP_035774208.1, WP_084490713.1, WP_025823796.1, WP_084490624.1, WP_025823471.1, WP_035773634.1, WP_025822893.1, WP_025822611.1, WP_025824353.1, WP_025823770.1, WP_025823646.1, WP_025824053.1, WP_084490584.1, WP_025823907.1, WP_035774742.1, WP_025822891.1, WP_025822889.1, WP_025822895.1, WP_025824251.1, WP_025823908.1, WP_025824332.1, WP_025823905.1, WP_035774080.1, WP_025822280.1, WP_025824137.1

Subsystem: Cell Envelope Biosynthesis